Organism: Tepidimonas taiwanensis. Proteins placed by automatic annotation (unreviewed entries).

Other members. Genes: efp (Ttaiw_01540, A0A554X6A2)

Pathway: polypeptide chain elongation (protein biosynthesis) in Tepidimonas taiwanensis.
